Organism: Citrus clementina
Source: PlantRegMap (part 2 of 6)
Method: promoter scan with the factor's binding motif, no further support

Genes with the motif in their promoter, continued:
Ciclev10017940m.g, Ciclev10004273m.g, Ciclev10022111m.g, Ciclev10027450m.g, Ciclev10032370m.g, Ciclev10016020m.g, Ciclev10027667m.g, Ciclev10001857m.g, Ciclev10001182m.g, Ciclev10023512m.g, Ciclev10028698m.g, Ciclev10033424m.g, Ciclev10020109m.g, Ciclev10015579m.g, Ciclev10007247m.g, Ciclev10023990m.g, Ciclev10009878m.g, Ciclev10006450m.g, Ciclev10013592m.g, Ciclev10031775m.g, Ciclev10031139m.g, Ciclev10007940m.g, Ciclev10014244m.g, Ciclev10011470m.g, Ciclev10032484m.g,
Ciclev10002423m.g, Ciclev10033551m.g, Ciclev10032851m.g, Ciclev10023723m.g, Ciclev10027637m.g, Ciclev10019577m.g, Ciclev10018593m.g, Ciclev10033263m.g, Ciclev10022137m.g, Ciclev10029940m.g, Ciclev10010777m.g, Ciclev10022904m.g, Ciclev10003802m.g, Ciclev10024436m.g, Ciclev10017910m.g, Ciclev10013600m.g, Ciclev10004841m.g, Ciclev10029251m.g, Ciclev10001873m.g, Ciclev10021400m.g, Ciclev10018349m.g, Ciclev10005129m.g, Ciclev10032213m.g, Ciclev10020979m.g, Ciclev10007504m.g,
Ciclev10026570m.g, Ciclev10011749m.g, Ciclev10015089m.g, Ciclev10030714m.g, Ciclev10018916m.g, Ciclev10018304m.g, Ciclev10008099m.g, Ciclev10000323m.g, Ciclev10020145m.g, Ciclev10029830m.g, Ciclev10029934m.g, Ciclev10015850m.g, Ciclev10001333m.g, Ciclev10032559m.g, Ciclev10008667m.g, Ciclev10020016m.g, Ciclev10005137m.g, Ciclev10008419m.g, Ciclev10003700m.g, Ciclev10025805m.g, Ciclev10016768m.g, Ciclev10003898m.g, Ciclev10002826m.g, Ciclev10006784m.g, Ciclev10005071m.g,
Ciclev10026222m.g, Ciclev10025939m.g, Ciclev10025701m.g, Ciclev10019433m.g, Ciclev10010434m.g, Ciclev10031543m.g, Ciclev10014852m.g, Ciclev10011508m.g, Ciclev10027696m.g, Ciclev10030989m.g, Ciclev10027499m.g, Ciclev10013904m.g, Ciclev10003990m.g, Ciclev10002947m.g, Ciclev10025375m.g, Ciclev10000342m.g, Ciclev10001419m.g, Ciclev10020740m.g, Ciclev10009808m.g, Ciclev10017997m.g, Ciclev10004348m.g, Ciclev10001423m.g, Ciclev10014775m.g, Ciclev10021930m.g, Ciclev10006759m.g,
Ciclev10025657m.g, Ciclev10005740m.g, Ciclev10016345m.g, Ciclev10023735m.g, Ciclev10018614m.g, Ciclev10013236m.g, Ciclev10009382m.g, Ciclev10002442m.g, Ciclev10003984m.g, Ciclev10031639m.g, Ciclev10015513m.g, Ciclev10003738m.g, Ciclev10027497m.g, Ciclev10004197m.g, Ciclev10011510m.g, Ciclev10003772m.g, Ciclev10011304m.g, Ciclev10018194m.g, Ciclev10033838m.g, Ciclev10014625m.g, Ciclev10013926m.g, Ciclev10018677m.g, Ciclev10014173m.g, Ciclev10017674m.g, Ciclev10014114m.g,
Ciclev10019418m.g, Ciclev10002887m.g, Ciclev10013934m.g, Ciclev10015490m.g, Ciclev10002566m.g, Ciclev10004422m.g, Ciclev10001291m.g, Ciclev10008015m.g, Ciclev10030594m.g, Ciclev10028908m.g, Ciclev10014022m.g, Ciclev10031641m.g, Ciclev10027449m.g, Ciclev10029953m.g, Ciclev10003546m.g, Ciclev10014686m.g, Ciclev10024894m.g, Ciclev10016580m.g, Ciclev10018097m.g, Ciclev10018666m.g, Ciclev10002679m.g, Ciclev10025234m.g, Ciclev10010628m.g, Ciclev10023396m.g, Ciclev10029064m.g,
Ciclev10001634m.g, Ciclev10008226m.g, Ciclev10028013m.g, Ciclev10007792m.g, Ciclev10000021m.g, Ciclev10025256m.g, Ciclev10010067m.g, Ciclev10003228m.g, Ciclev10001527m.g, Ciclev10009163m.g, Ciclev10031881m.g, Ciclev10010068m.g, Ciclev10031612m.g, Ciclev10011503m.g, Ciclev10033030m.g, Ciclev10008209m.g, Ciclev10020251m.g, Ciclev10015034m.g, Ciclev10007252m.g, Ciclev10000148m.g, Ciclev10001805m.g, Ciclev10026679m.g, Ciclev10014796m.g, Ciclev10029784m.g, Ciclev10019070m.g,
Ciclev10017189m.g, Ciclev10004979m.g, Ciclev10030436m.g, Ciclev10025152m.g, Ciclev10004301m.g, Ciclev10007245m.g, Ciclev10020442m.g, Ciclev10014081m.g, Ciclev10031221m.g, Ciclev10028565m.g, Ciclev10000623m.g, Ciclev10021329m.g, Ciclev10016633m.g, Ciclev10008844m.g, Ciclev10021731m.g, Ciclev10016552m.g, Ciclev10024627m.g, Ciclev10001719m.g, Ciclev10026139m.g, Ciclev10006610m.g, Ciclev10006962m.g, Ciclev10013874m.g, Ciclev10031339m.g, Ciclev10010384m.g, Ciclev10019564m.g,
Ciclev10021622m.g, Ciclev10014545m.g, Ciclev10027179m.g, Ciclev10007810m.g, Ciclev10029514m.g, Ciclev10000179m.g, Ciclev10026076m.g, Ciclev10005557m.g, Ciclev10033615m.g, Ciclev10033213m.g, Ciclev10033853m.g, Ciclev10031935m.g, Ciclev10021457m.g, Ciclev10028644m.g, Ciclev10017676m.g, Ciclev10024633m.g, Ciclev10000310m.g, Ciclev10023478m.g, Ciclev10011861m.g, Ciclev10020133m.g, Ciclev10003496m.g, Ciclev10033843m.g, Ciclev10002916m.g, Ciclev10009854m.g, Ciclev10004734m.g,
Ciclev10025894m.g, Ciclev10025501m.g, Ciclev10006907m.g, Ciclev10009814m.g, Ciclev10033073m.g, Ciclev10003543m.g, Ciclev10033081m.g, Ciclev10026754m.g, Ciclev10028704m.g, Ciclev10014514m.g, Ciclev10026856m.g, Ciclev10023609m.g, Ciclev10030507m.g, Ciclev10023271m.g, Ciclev10016377m.g, Ciclev10030707m.g, Ciclev10004158m.g, Ciclev10019417m.g, Ciclev10023258m.g, Ciclev10020495m.g, Ciclev10017201m.g, Ciclev10013388m.g, Ciclev10018106m.g, Ciclev10027731m.g, Ciclev10014281m.g,
Ciclev10012173m.g, Ciclev10021982m.g, Ciclev10008401m.g, Ciclev10008160m.g, Ciclev10024673m.g, Ciclev10021136m.g, Ciclev10012655m.g, Ciclev10014750m.g, Ciclev10013514m.g, Ciclev10002529m.g, Ciclev10029196m.g, Ciclev10004550m.g, Ciclev10021726m.g, Ciclev10026682m.g, Ciclev10032854m.g, Ciclev10029786m.g, Ciclev10025988m.g, Ciclev10033884m.g, Ciclev10020524m.g, Ciclev10015828m.g, Ciclev10029073m.g, Ciclev10012135m.g, Ciclev10019148m.g, Ciclev10004463m.g, Ciclev10027043m.g,
Ciclev10021073m.g, Ciclev10004613m.g, Ciclev10020020m.g, Ciclev10014538m.g, Ciclev10000312m.g, Ciclev10014896m.g, Ciclev10015779m.g, Ciclev10023961m.g, Ciclev10024310m.g, Ciclev10003520m.g, Ciclev10031419m.g, Ciclev10002476m.g, Ciclev10012698m.g, Ciclev10011055m.g, Ciclev10031490m.g, Ciclev10007329m.g, Ciclev10011132m.g, Ciclev10003769m.g, Ciclev10027957m.g, Ciclev10018794m.g, Ciclev10010797m.g, Ciclev10002678m.g, Ciclev10012747m.g, Ciclev10000587m.g, Ciclev10019942m.g,
Ciclev10022368m.g, Ciclev10030249m.g, Ciclev10031861m.g, Ciclev10009547m.g, Ciclev10006824m.g, Ciclev10005017m.g, Ciclev10024243m.g, Ciclev10016522m.g, Ciclev10019471m.g, Ciclev10006727m.g, Ciclev10005943m.g, Ciclev10020489m.g, Ciclev10004595m.g, Ciclev10011293m.g, Ciclev10007809m.g, Ciclev10011383m.g, Ciclev10024924m.g, Ciclev10017197m.g, Ciclev10009739m.g, Ciclev10007435m.g, Ciclev10012434m.g, Ciclev10033731m.g, Ciclev10031757m.g, Ciclev10027840m.g, Ciclev10010967m.g,
Ciclev10021414m.g, Ciclev10003113m.g, Ciclev10002132m.g, Ciclev10000850m.g, Ciclev10016161m.g, Ciclev10028756m.g, Ciclev10005652m.g, Ciclev10020944m.g, Ciclev10009167m.g, Ciclev10005552m.g, Ciclev10009786m.g, Ciclev10025766m.g, Ciclev10017484m.g, Ciclev10000109m.g, Ciclev10015508m.g, Ciclev10014488m.g, Ciclev10020957m.g, Ciclev10001779m.g, Ciclev10027017m.g, Ciclev10001062m.g, Ciclev10024343m.g, Ciclev10028274m.g, Ciclev10014116m.g, Ciclev10033233m.g, Ciclev10009147m.g,
Ciclev10033559m.g, Ciclev10010813m.g, Ciclev10021021m.g, Ciclev10005479m.g, Ciclev10000835m.g, Ciclev10020988m.g, Ciclev10009874m.g, Ciclev10011997m.g, Ciclev10018197m.g, Ciclev10021704m.g, Ciclev10020950m.g, Ciclev10008107m.g, Ciclev10026558m.g, Ciclev10019191m.g, Ciclev10016323m.g, Ciclev10029135m.g, Ciclev10012623m.g, Ciclev10015575m.g, Ciclev10010350m.g, Ciclev10028470m.g, Ciclev10031944m.g, Ciclev10024870m.g, Ciclev10017915m.g, Ciclev10003150m.g, Ciclev10011271m.g,
Ciclev10015656m.g, Ciclev10032544m.g, Ciclev10018482m.g, Ciclev10001277m.g, Ciclev10028240m.g, Ciclev10025181m.g, Ciclev10001891m.g, Ciclev10019330m.g, Ciclev10000632m.g, Ciclev10019828m.g, Ciclev10006443m.g, Ciclev10000275m.g, Ciclev10011533m.g, Ciclev10011545m.g, Ciclev10006734m.g, Ciclev10013510m.g, Ciclev10011989m.g, Ciclev10011844m.g, Ciclev10014510m.g, Ciclev10002663m.g, Ciclev10021546m.g, Ciclev10027206m.g, Ciclev10020376m.g, Ciclev10026337m.g, Ciclev10032669m.g,
Ciclev10020142m.g, Ciclev10032084m.g, Ciclev10021357m.g, Ciclev10030708m.g, Ciclev10017474m.g, Ciclev10014399m.g, Ciclev10005221m.g, Ciclev10007683m.g, Ciclev10023139m.g, Ciclev10030950m.g, Ciclev10000355m.g, Ciclev10000262m.g, Ciclev10004274m.g, Ciclev10031897m.g, Ciclev10031281m.g, Ciclev10021315m.g, Ciclev10019922m.g, Ciclev10006817m.g, Ciclev10006639m.g, Ciclev10020925m.g, Ciclev10031487m.g, Ciclev10008785m.g, Ciclev10009208m.g, Ciclev10033468m.g, Ciclev10009489m.g,
Ciclev10018438m.g, Ciclev10001564m.g, Ciclev10030461m.g, Ciclev10025634m.g, Ciclev10009114m.g, Ciclev10000080m.g, Ciclev10023964m.g, Ciclev10030107m.g, Ciclev10032053m.g, Ciclev10030808m.g, Ciclev10027290m.g, Ciclev10004591m.g, Ciclev10014521m.g, Ciclev10012022m.g, Ciclev10021961m.g, Ciclev10014532m.g, Ciclev10014403m.g, Ciclev10006524m.g, Ciclev10030138m.g, Ciclev10012148m.g, Ciclev10004592m.g, Ciclev10018493m.g, Ciclev10003709m.g, Ciclev10018554m.g, Ciclev10030378m.g,
Ciclev10029892m.g, Ciclev10017975m.g, Ciclev10011197m.g, Ciclev10011277m.g, Ciclev10013298m.g, Ciclev10028648m.g, Ciclev10009089m.g, Ciclev10029672m.g, Ciclev10030574m.g, Ciclev10027997m.g, Ciclev10013589m.g, Ciclev10005007m.g, Ciclev10007063m.g, Ciclev10025048m.g, Ciclev10005795m.g, Ciclev10028507m.g, Ciclev10010921m.g, Ciclev10015402m.g, Ciclev10008213m.g, Ciclev10008924m.g, Ciclev10011493m.g, Ciclev10010259m.g, Ciclev10003219m.g, Ciclev10003594m.g, Ciclev10023734m.g,
Ciclev10014776m.g, Ciclev10003779m.g, Ciclev10030667m.g, Ciclev10001440m.g, Ciclev10024111m.g, Ciclev10010077m.g, Ciclev10014011m.g, Ciclev10025540m.g, Ciclev10003680m.g, Ciclev10032492m.g, Ciclev10021650m.g, Ciclev10025644m.g, Ciclev10010653m.g, Ciclev10029374m.g, Ciclev10020730m.g, Ciclev10008206m.g, Ciclev10030937m.g, Ciclev10030770m.g, Ciclev10030407m.g, Ciclev10022303m.g, Ciclev10008745m.g, Ciclev10001264m.g, Ciclev10008412m.g, Ciclev10020291m.g, Ciclev10019161m.g,
Ciclev10000125m.g, Ciclev10033119m.g, Ciclev10006094m.g, Ciclev10027353m.g, Ciclev10006864m.g, Ciclev10006763m.g, Ciclev10027585m.g, Ciclev10004594m.g, Ciclev10006572m.g, Ciclev10020411m.g, Ciclev10010703m.g, Ciclev10021785m.g, Ciclev10012668m.g, Ciclev10003368m.g, Ciclev10011655m.g, Ciclev10020143m.g, Ciclev10009811m.g, Ciclev10016278m.g, Ciclev10024889m.g, Ciclev10001407m.g, Ciclev10007864m.g, Ciclev10020687m.g, Ciclev10031128m.g, Ciclev10024720m.g, Ciclev10024435m.g,
Ciclev10031787m.g, Ciclev10011109m.g, Ciclev10021305m.g, Ciclev10012279m.g, Ciclev10030898m.g, Ciclev10007223m.g, Ciclev10011242m.g, Ciclev10012644m.g, Ciclev10011319m.g, Ciclev10003003m.g, Ciclev10003273m.g, Ciclev10031819m.g, Ciclev10032131m.g, Ciclev10027976m.g, Ciclev10023591m.g, Ciclev10013733m.g, Ciclev10030251m.g, Ciclev10004006m.g, Ciclev10015581m.g, Ciclev10007452m.g, Ciclev10000984m.g, Ciclev10023506m.g, Ciclev10029747m.g, Ciclev10011511m.g, Ciclev10024035m.g,
Ciclev10000767m.g, Ciclev10017599m.g, Ciclev10005723m.g, Ciclev10018547m.g, Ciclev10013711m.g, Ciclev10019254m.g, Ciclev10029771m.g, Ciclev10007997m.g, Ciclev10029529m.g, Ciclev10020473m.g, Ciclev10030505m.g, Ciclev10015058m.g, Ciclev10028345m.g, Ciclev10033198m.g, Ciclev10005737m.g, Ciclev10027068m.g, Ciclev10022248m.g, Ciclev10024136m.g, Ciclev10027293m.g, Ciclev10025093m.g, Ciclev10019164m.g, Ciclev10019876m.g, Ciclev10031408m.g, Ciclev10006980m.g, Ciclev10024148m.g,
Ciclev10005242m.g, Ciclev10004618m.g, Ciclev10008661m.g, Ciclev10013993m.g, Ciclev10028642m.g, Ciclev10014355m.g, Ciclev10031936m.g, Ciclev10026884m.g, Ciclev10028556m.g, Ciclev10020118m.g, Ciclev10030700m.g, Ciclev10003371m.g, Ciclev10007570m.g, Ciclev10023540m.g, Ciclev10020332m.g, Ciclev10013283m.g, Ciclev10021489m.g, Ciclev10004844m.g, Ciclev10002981m.g, Ciclev10015441m.g, Ciclev10018710m.g, Ciclev10012394m.g, Ciclev10032900m.g, Ciclev10010754m.g, Ciclev10021662m.g,
Ciclev10006216m.g, Ciclev10016820m.g, Ciclev10028304m.g, Ciclev10018225m.g, Ciclev10028781m.g, Ciclev10019585m.g, Ciclev10026847m.g, Ciclev10008593m.g, Ciclev10004764m.g, Ciclev10032243m.g, Ciclev10004460m.g, Ciclev10029397m.g, Ciclev10010963m.g, Ciclev10010617m.g, Ciclev10017239m.g, Ciclev10001888m.g, Ciclev10008455m.g, Ciclev10001832m.g, Ciclev10010834m.g, Ciclev10009553m.g, Ciclev10028742m.g, Ciclev10022731m.g, Ciclev10033094m.g, Ciclev10007418m.g, Ciclev10018522m.g,
Ciclev10003949m.g, Ciclev10029914m.g, Ciclev10025326m.g, Ciclev10006945m.g, Ciclev10016828m.g, Ciclev10013026m.g, Ciclev10024563m.g, Ciclev10004969m.g, Ciclev10029631m.g, Ciclev10032350m.g, Ciclev10007596m.g, Ciclev10004033m.g, Ciclev10006917m.g, Ciclev10007946m.g, Ciclev10014809m.g, Ciclev10013184m.g, Ciclev10007404m.g, Ciclev10014801m.g, Ciclev10013707m.g, Ciclev10027608m.g, Ciclev10023924m.g, Ciclev10004755m.g, Ciclev10005341m.g, Ciclev10011731m.g, Ciclev10001528m.g,
Ciclev10005035m.g, Ciclev10003742m.g, Ciclev10004477m.g, Ciclev10006695m.g, Ciclev10028688m.g, Ciclev10004106m.g, Ciclev10032432m.g, Ciclev10023514m.g, Ciclev10013336m.g, Ciclev10016218m.g, Ciclev10016102m.g, Ciclev10005348m.g, Ciclev10027955m.g, Ciclev10003424m.g, Ciclev10015505m.g, Ciclev10020947m.g, Ciclev10026090m.g, Ciclev10025890m.g, Ciclev10025233m.g, Ciclev10017536m.g, Ciclev10004038m.g, Ciclev10015670m.g, Ciclev10019506m.g, Ciclev10028646m.g, Ciclev10003119m.g,
Ciclev10013426m.g, Ciclev10020867m.g, Ciclev10027069m.g, Ciclev10017141m.g, Ciclev10018880m.g, Ciclev10022104m.g, Ciclev10029935m.g, Ciclev10012448m.g, Ciclev10002106m.g, Ciclev10030712m.g, Ciclev10014882m.g, Ciclev10015336m.g, Ciclev10008014m.g, Ciclev10017061m.g, Ciclev10010990m.g, Ciclev10000006m.g, Ciclev10020004m.g, Ciclev10020463m.g, Ciclev10029424m.g, Ciclev10000659m.g, Ciclev10032601m.g, Ciclev10033012m.g, Ciclev10013614m.g, Ciclev10018816m.g, Ciclev10017864m.g,
Ciclev10030497m.g, Ciclev10018233m.g, Ciclev10028932m.g, Ciclev10007823m.g, Ciclev10032200m.g, Ciclev10010161m.g, Ciclev10008977m.g, Ciclev10000001m.g, Ciclev10017084m.g, Ciclev10016618m.g, Ciclev10017188m.g, Ciclev10026756m.g, Ciclev10021721m.g, Ciclev10016068m.g, Ciclev10019329m.g, Ciclev10028119m.g, Ciclev10004248m.g, Ciclev10032000m.g, Ciclev10019870m.g, Ciclev10013232m.g, Ciclev10001885m.g, Ciclev10024891m.g, Ciclev10014339m.g, Ciclev10021887m.g, Ciclev10004614m.g,
Ciclev10012018m.g, Ciclev10026219m.g, Ciclev10030143m.g, Ciclev10023637m.g, Ciclev10006059m.g, Ciclev10030919m.g, Ciclev10026689m.g, Ciclev10019932m.g, Ciclev10026398m.g, Ciclev10032910m.g, Ciclev10017160m.g, Ciclev10003766m.g, Ciclev10015968m.g, Ciclev10001820m.g, Ciclev10020676m.g, Ciclev10025855m.g, Ciclev10004817m.g, Ciclev10021100m.g, Ciclev10031009m.g, Ciclev10031457m.g, Ciclev10005724m.g, Ciclev10007631m.g, Ciclev10020578m.g, Ciclev10031798m.g, Ciclev10030875m.g,
Ciclev10016305m.g, Ciclev10023835m.g, Ciclev10026049m.g, Ciclev10021509m.g, Ciclev10014405m.g, Ciclev10009080m.g, Ciclev10004210m.g, Ciclev10029679m.g, Ciclev10003416m.g, Ciclev10021899m.g, Ciclev10026993m.g, Ciclev10018703m.g, Ciclev10010220m.g, Ciclev10007241m.g, Ciclev10015752m.g, Ciclev10002584m.g, Ciclev10006107m.g, Ciclev10012469m.g, Ciclev10025182m.g, Ciclev10021034m.g, Ciclev10023484m.g, Ciclev10008432m.g, Ciclev10027066m.g, Ciclev10007403m.g, Ciclev10031873m.g,
Ciclev10001909m.g, Ciclev10011974m.g, Ciclev10028685m.g, Ciclev10015039m.g, Ciclev10016101m.g, Ciclev10020725m.g, Ciclev10013376m.g, Ciclev10007458m.g, Ciclev10031342m.g, Ciclev10020158m.g, Ciclev10005271m.g, Ciclev10033332m.g, Ciclev10012286m.g, Ciclev10000225m.g, Ciclev10013829m.g, Ciclev10006302m.g, Ciclev10003975m.g, Ciclev10013646m.g, Ciclev10013261m.g, Ciclev10017768m.g, Ciclev10004737m.g, Ciclev10031793m.g, Ciclev10001239m.g, Ciclev10003588m.g, Ciclev10001352m.g,
Ciclev10019326m.g, Ciclev10004196m.g, Ciclev10029534m.g, Ciclev10031403m.g, Ciclev10005061m.g, Ciclev10026595m.g, Ciclev10008863m.g, Ciclev10024370m.g, Ciclev10028570m.g, Ciclev10012243m.g, Ciclev10016801m.g, Ciclev10000596m.g, Ciclev10030533m.g, Ciclev10001927m.g, Ciclev10000758m.g, Ciclev10014523m.g, Ciclev10015414m.g, Ciclev10020318m.g, Ciclev10007331m.g, Ciclev10000789m.g, Ciclev10010203m.g, Ciclev10016169m.g, Ciclev10010743m.g, Ciclev10017213m.g, Ciclev10031805m.g,
Ciclev10032171m.g, Ciclev10005192m.g, Ciclev10007857m.g, Ciclev10024313m.g, Ciclev10000150m.g, Ciclev10030593m.g, Ciclev10025430m.g, Ciclev10019341m.g, Ciclev10032828m.g, Ciclev10032909m.g, Ciclev10018252m.g, Ciclev10011531m.g, Ciclev10020618m.g, Ciclev10006668m.g, Ciclev10023715m.g, Ciclev10020858m.g, Ciclev10028735m.g, Ciclev10018294m.g, Ciclev10000102m.g, Ciclev10028299m.g, Ciclev10021224m.g, Ciclev10012993m.g, Ciclev10013062m.g, Ciclev10018980m.g, Ciclev10012950m.g,
Ciclev10005197m.g, Ciclev10000768m.g, Ciclev10008040m.g, Ciclev10027479m.g, Ciclev10029989m.g, Ciclev10008812m.g, Ciclev10000276m.g, Ciclev10027725m.g, Ciclev10020762m.g, Ciclev10007267m.g, Ciclev10008880m.g, Ciclev10012352m.g, Ciclev10020458m.g, Ciclev10001364m.g, Ciclev10019609m.g, Ciclev10030149m.g, Ciclev10023328m.g, Ciclev10028293m.g, Ciclev10033479m.g, Ciclev10014943m.g, Ciclev10004124m.g, Ciclev10023822m.g, Ciclev10033737m.g, Ciclev10032716m.g, Ciclev10019152m.g,
Ciclev10000581m.g, Ciclev10014548m.g, Ciclev10022783m.g, Ciclev10023752m.g, Ciclev10004724m.g, Ciclev10032611m.g, Ciclev10006518m.g, Ciclev10018785m.g, Ciclev10016942m.g, Ciclev10014879m.g, Ciclev10032844m.g, Ciclev10021316m.g, Ciclev10014820m.g, Ciclev10009319m.g, Ciclev10023533m.g, Ciclev10018764m.g, Ciclev10009028m.g, Ciclev10008114m.g, Ciclev10027226m.g, Ciclev10012463m.g, Ciclev10026058m.g, Ciclev10018851m.g, Ciclev10010954m.g, Ciclev10016127m.g, Ciclev10032587m.g,
Ciclev10033955m.g, Ciclev10013125m.g, Ciclev10028610m.g, Ciclev10027212m.g, Ciclev10007728m.g, Ciclev10033989m.g, Ciclev10023016m.g, Ciclev10017992m.g, Ciclev10007397m.g, Ciclev10016096m.g, Ciclev10018506m.g, Ciclev10002788m.g, Ciclev10016760m.g, Ciclev10013010m.g, Ciclev10030743m.g, Ciclev10004293m.g, Ciclev10010686m.g, Ciclev10030548m.g, Ciclev10003656m.g, Ciclev10004077m.g, Ciclev10008496m.g, Ciclev10006217m.g, Ciclev10027797m.g, Ciclev10019963m.g, Ciclev10003149m.g,
Ciclev10017624m.g, Ciclev10003627m.g, Ciclev10017264m.g, Ciclev10018643m.g, Ciclev10019920m.g, Ciclev10008604m.g, Ciclev10010871m.g, Ciclev10029493m.g, Ciclev10007208m.g, Ciclev10026821m.g, Ciclev10011671m.g, Ciclev10016789m.g, Ciclev10027942m.g, Ciclev10026574m.g, Ciclev10029782m.g, Ciclev10009788m.g, Ciclev10021527m.g, Ciclev10001479m.g, Ciclev10025515m.g, Ciclev10030993m.g, Ciclev10031270m.g, Ciclev10027463m.g, Ciclev10029448m.g, Ciclev10006414m.g, Ciclev10031867m.g,
Ciclev10033015m.g, Ciclev10007851m.g, Ciclev10026125m.g, Ciclev10013115m.g, Ciclev10032684m.g, Ciclev10000085m.g, Ciclev10013114m.g, Ciclev10006176m.g, Ciclev10032535m.g, Ciclev10010756m.g, Ciclev10008104m.g, Ciclev10018220m.g, Ciclev10018855m.g, Ciclev10015767m.g, Ciclev10009639m.g, Ciclev10008447m.g, Ciclev10018915m.g, Ciclev10000365m.g, Ciclev10027194m.g, Ciclev10009449m.g, Ciclev10031317m.g, Ciclev10006919m.g, Ciclev10033619m.g, Ciclev10013380m.g, Ciclev10014921m.g,
Ciclev10000739m.g, Ciclev10004777m.g, Ciclev10032165m.g, Ciclev10019941m.g, Ciclev10002309m.g, Ciclev10012723m.g, Ciclev10023569m.g, Ciclev10023629m.g, Ciclev10029893m.g, Ciclev10008079m.g, Ciclev10032496m.g, Ciclev10019219m.g, Ciclev10013386m.g, Ciclev10015817m.g, Ciclev10010916m.g, Ciclev10013371m.g, Ciclev10011622m.g, Ciclev10017770m.g, Ciclev10023536m.g, Ciclev10030628m.g, Ciclev10016732m.g, Ciclev10013943m.g, Ciclev10019699m.g, Ciclev10011303m.g, Ciclev10005564m.g,
Ciclev10011105m.g, Ciclev10028041m.g, Ciclev10001035m.g, Ciclev10030376m.g, Ciclev10033643m.g, Ciclev10007503m.g, Ciclev10012121m.g, Ciclev10017089m.g, Ciclev10021399m.g, Ciclev10028761m.g, Ciclev10014068m.g, Ciclev10008981m.g, Ciclev10004362m.g, Ciclev10025072m.g, Ciclev10031678m.g, Ciclev10019423m.g, Ciclev10005894m.g, Ciclev10014371m.g, Ciclev10026820m.g, Ciclev10024801m.g, Ciclev10020161m.g, Ciclev10027662m.g, Ciclev10008418m.g, Ciclev10029284m.g, Ciclev10028086m.g,
Ciclev10019844m.g, Ciclev10030839m.g, Ciclev10017637m.g, Ciclev10029608m.g, Ciclev10030255m.g, Ciclev10018463m.g, Ciclev10027270m.g, Ciclev10017328m.g, Ciclev10028903m.g, Ciclev10018350m.g, Ciclev10005872m.g, Ciclev10001014m.g, Ciclev10032299m.g, Ciclev10001304m.g, Ciclev10006978m.g, Ciclev10002113m.g, Ciclev10008105m.g, Ciclev10005080m.g, Ciclev10012803m.g, Ciclev10019666m.g, Ciclev10026284m.g, Ciclev10005787m.g, Ciclev10013740m.g, Ciclev10010719m.g, Ciclev10017308m.g,
Ciclev10000121m.g, Ciclev10003448m.g, Ciclev10013295m.g, Ciclev10000142m.g, Ciclev10014856m.g, Ciclev10010339m.g, Ciclev10002166m.g, Ciclev10032689m.g, Ciclev10029863m.g, Ciclev10033417m.g, Ciclev10019452m.g, Ciclev10026119m.g, Ciclev10031811m.g, Ciclev10020455m.g, Ciclev10031727m.g, Ciclev10001468m.g, Ciclev10002215m.g, Ciclev10022335m.g, Ciclev10014752m.g, Ciclev10031036m.g, Ciclev10010896m.g, Ciclev10019544m.g, Ciclev10017482m.g, Ciclev10013489m.g, Ciclev10007396m.g,
Ciclev10011480m.g, Ciclev10024189m.g, Ciclev10030519m.g, Ciclev10030400m.g, Ciclev10029222m.g, Ciclev10013230m.g, Ciclev10016841m.g, Ciclev10027687m.g, Ciclev10013745m.g, Ciclev10017750m.g, Ciclev10020359m.g, Ciclev10028815m.g, Ciclev10026390m.g, Ciclev10027777m.g, Ciclev10015713m.g, Ciclev10006876m.g, Ciclev10024610m.g, Ciclev10028051m.g, Ciclev10007284m.g, Ciclev10004452m.g, Ciclev10002778m.g, Ciclev10012667m.g, Ciclev10033428m.g, Ciclev10017543m.g, Ciclev10009548m.g,
Ciclev10014437m.g, Ciclev10033388m.g, Ciclev10033774m.g, Ciclev10010820m.g, Ciclev10011169m.g, Ciclev10026675m.g, Ciclev10004909m.g, Ciclev10023615m.g, Ciclev10004202m.g, Ciclev10006619m.g, Ciclev10019168m.g, Ciclev10000030m.g, Ciclev10026055m.g, Ciclev10018205m.g, Ciclev10004347m.g, Ciclev10013731m.g, Ciclev10015393m.g, Ciclev10010337m.g, Ciclev10003142m.g, Ciclev10008091m.g, Ciclev10024906m.g, Ciclev10029894m.g, Ciclev10020203m.g, Ciclev10009016m.g, Ciclev10017556m.g,
Ciclev10028863m.g, Ciclev10027999m.g, Ciclev10027195m.g, Ciclev10008228m.g, Ciclev10033730m.g, Ciclev10021364m.g, Ciclev10000682m.g, Ciclev10027030m.g, Ciclev10005198m.g, Ciclev10005241m.g, Ciclev10003220m.g, Ciclev10000602m.g, Ciclev10019598m.g, Ciclev10030165m.g, Ciclev10032203m.g, Ciclev10026617m.g, Ciclev10013347m.g, Ciclev10016515m.g, Ciclev10001247m.g, Ciclev10015375m.g, Ciclev10008285m.g, Ciclev10016456m.g, Ciclev10006552m.g, Ciclev10007991m.g, Ciclev10024155m.g,
Ciclev10023469m.g, Ciclev10016309m.g, Ciclev10028504m.g, Ciclev10027115m.g, Ciclev10004539m.g, Ciclev10009224m.g, Ciclev10019028m.g, Ciclev10016922m.g, Ciclev10006265m.g, Ciclev10033140m.g, Ciclev10033175m.g, Ciclev10010222m.g, Ciclev10025621m.g, Ciclev10012725m.g, Ciclev10021176m.g, Ciclev10007688m.g, Ciclev10002149m.g, Ciclev10019529m.g, Ciclev10006840m.g, Ciclev10002597m.g, Ciclev10030589m.g, Ciclev10004856m.g, Ciclev10017496m.g, Ciclev10014457m.g, Ciclev10017932m.g,
Ciclev10022737m.g, Ciclev10002455m.g, Ciclev10006071m.g, Ciclev10016802m.g, Ciclev10017971m.g, Ciclev10009876m.g, Ciclev10019913m.g, Ciclev10031168m.g, Ciclev10009574m.g, Ciclev10005107m.g, Ciclev10013217m.g, Ciclev10006282m.g, Ciclev10009702m.g, Ciclev10013411m.g, Ciclev10027417m.g, Ciclev10030577m.g, Ciclev10029601m.g, Ciclev10019379m.g, Ciclev10033554m.g, Ciclev10014404m.g, Ciclev10024177m.g, Ciclev10032487m.g, Ciclev10024050m.g, Ciclev10016241m.g, Ciclev10011146m.g,
Ciclev10028906m.g, Ciclev10004505m.g, Ciclev10008537m.g, Ciclev10001853m.g, Ciclev10023776m.g, Ciclev10030045m.g, Ciclev10002001m.g, Ciclev10008968m.g, Ciclev10000343m.g, Ciclev10013104m.g, Ciclev10008560m.g, Ciclev10002844m.g, Ciclev10024961m.g, Ciclev10032024m.g, Ciclev10012457m.g, Ciclev10026471m.g, Ciclev10032572m.g, Ciclev10000408m.g, Ciclev10033822m.g, Ciclev10023898m.g, Ciclev10024201m.g, Ciclev10010325m.g, Ciclev10010058m.g, Ciclev10009582m.g, Ciclev10018792m.g,
Ciclev10021958m.g, Ciclev10014490m.g, Ciclev10022372m.g, Ciclev10028251m.g, Ciclev10032672m.g, Ciclev10013375m.g, Ciclev10031195m.g, Ciclev10005278m.g, Ciclev10016598m.g, Ciclev10016525m.g, Ciclev10029639m.g, Ciclev10010958m.g, Ciclev10000839m.g, Ciclev10007110m.g, Ciclev10006252m.g, Ciclev10008878m.g, Ciclev10026059m.g, Ciclev10033821m.g, Ciclev10016210m.g, Ciclev10014615m.g, Ciclev10031452m.g, Ciclev10029974m.g, Ciclev10011329m.g, Ciclev10019328m.g, Ciclev10010808m.g,
Ciclev10013147m.g, Ciclev10000111m.g, Ciclev10030487m.g, Ciclev10000147m.g, Ciclev10007287m.g, Ciclev10021491m.g, Ciclev10033976m.g, Ciclev10017900m.g, Ciclev10028864m.g, Ciclev10013502m.g, Ciclev10012882m.g, Ciclev10028409m.g, Ciclev10028922m.g, Ciclev10013928m.g, Ciclev10008729m.g, Ciclev10018997m.g, Ciclev10004465m.g, Ciclev10021063m.g, Ciclev10023919m.g, Ciclev10022946m.g, Ciclev10008147m.g, Ciclev10023546m.g, Ciclev10003430m.g, Ciclev10020382m.g, Ciclev10012556m.g,
Ciclev10019057m.g, Ciclev10028738m.g, Ciclev10007762m.g, Ciclev10026808m.g, Ciclev10021268m.g, Ciclev10013676m.g, Ciclev10032302m.g, Ciclev10012626m.g, Ciclev10003545m.g, Ciclev10013509m.g, Ciclev10003803m.g, Ciclev10019076m.g, Ciclev10020090m.g, Ciclev10003007m.g, Ciclev10003253m.g, Ciclev10014235m.g, Ciclev10000601m.g, Ciclev10033524m.g, Ciclev10029594m.g, Ciclev10032419m.g, Ciclev10032870m.g, Ciclev10017371m.g, Ciclev10001069m.g, Ciclev10014622m.g, Ciclev10030693m.g,
Ciclev10005342m.g, Ciclev10006661m.g, Ciclev10030000m.g, Ciclev10012894m.g, Ciclev10014074m.g, Ciclev10014603m.g, Ciclev10027343m.g, Ciclev10015679m.g, Ciclev10030465m.g, Ciclev10014977m.g, Ciclev10007837m.g, Ciclev10002383m.g, Ciclev10024811m.g, Ciclev10015769m.g, Ciclev10033965m.g, Ciclev10019794m.g, Ciclev10001229m.g, Ciclev10007366m.g, Ciclev10020206m.g, Ciclev10004045m.g, Ciclev10027778m.g, Ciclev10013457m.g, Ciclev10000549m.g, Ciclev10003944m.g, Ciclev10011494m.g,
Ciclev10018514m.g, Ciclev10025567m.g, Ciclev10033922m.g, Ciclev10027719m.g, Ciclev10030510m.g, Ciclev10017497m.g, Ciclev10001278m.g, Ciclev10029009m.g, Ciclev10008287m.g, Ciclev10012548m.g, Ciclev10023701m.g, Ciclev10011520m.g, Ciclev10012769m.g, Ciclev10009660m.g, Ciclev10032440m.g, Ciclev10027091m.g, Ciclev10013810m.g, Ciclev10018469m.g, Ciclev10015743m.g, Ciclev10024950m.g, Ciclev10012663m.g, Ciclev10001506m.g, Ciclev10013390m.g, Ciclev10009155m.g, Ciclev10030696m.g,
Ciclev10023625m.g, Ciclev10008037m.g, Ciclev10032832m.g, Ciclev10010869m.g, Ciclev10006112m.g, Ciclev10006392m.g, Ciclev10002542m.g, Ciclev10007529m.g, Ciclev10026201m.g, Ciclev10019887m.g, Ciclev10001616m.g, Ciclev10010768m.g, Ciclev10011597m.g, Ciclev10033553m.g, Ciclev10018833m.g, Ciclev10015287m.g, Ciclev10017913m.g, Ciclev10002359m.g, Ciclev10030007m.g, Ciclev10003159m.g, Ciclev10023800m.g, Ciclev10033410m.g, Ciclev10008296m.g, Ciclev10005095m.g, Ciclev10012261m.g,
Ciclev10014373m.g, Ciclev10014716m.g, Ciclev10031290m.g, Ciclev10032698m.g, Ciclev10029691m.g, Ciclev10025161m.g, Ciclev10031115m.g, Ciclev10023064m.g, Ciclev10002009m.g, Ciclev10016200m.g, Ciclev10000938m.g, Ciclev10030366m.g, Ciclev10011269m.g, Ciclev10011740m.g, Ciclev10030351m.g, Ciclev10032076m.g, Ciclev10032651m.g, Ciclev10025521m.g, Ciclev10018545m.g, Ciclev10032400m.g, Ciclev10031038m.g, Ciclev10029868m.g, Ciclev10030254m.g, Ciclev10000315m.g, Ciclev10019323m.g

Regulon: Ciclev10013851m.g targets
